# RNA biosynthesis > organelle machinery > RNA polymerase activities > plastid-encoded RNA polymerase (PEP) complex > essential co-factor components > component PAP3/TAC10

Organism: Oryza brachyantha
Source: MapMan bin assignment (PLAZA 5.0)

Genes assigned to this bin (1):
- OB01G49540

Identifier: 15.6.1.2.2.3
Parent bin: RNA biosynthesis > organelle machinery > RNA polymerase activities > plastid-encoded RNA polymerase (PEP) complex > essential co-factor components
